Disease: Infant Death
Species: Mus musculus
Database: Rat Genome Database disease ontology annotations
Description: The death of a live-born INFANT within its first year of life.
Identifier: DOID:9006030
Synonyms: DEATH IN INFANCY; Infant Deaths
Parent terms: is a Death
Child terms with annotated genes: sudden infant death syndrome (31)
Evidence codes: ISO sequence orthology

Genes annotated directly (12):
- Hsd17b10 (hydroxysteroid (17-beta) dehydrogenase 10): ISO from ClinVar PMID:25741868
- Myl2 (myosin, light polypeptide 2, regulatory, cardiac, slow): ISO from ClinVar PMID:11748309
- Gpd1l (glycerol-3-phosphate dehydrogenase 1-like): ISO from ClinVar PMID:11839626
- Smn1 (survival motor neuron 1): ISO from CTD PMID:27111068
- Zmiz2 (zinc finger, MIZ-type containing 2): ISO from ClinVar
- Hmbs (hydroxymethylbilane synthase): ISO from ClinVar PMID:11013452
- Flvcr1 (feline leukemia virus subgroup C cellular receptor 1): ISO from ClinVar PMID:25741868
- Plec (plectin): ISO from ClinVar PMID:25741868
- Scn5a (sodium channel, voltage-gated, type V, alpha): ISO from ClinVar PMID:11901046
- Mpv17 (MpV17 mitochondrial inner membrane protein): ISO from ClinVar PMID:23714749
- Trpm7 (transient receptor potential cation channel, subfamily M, member 7): ISO from CTD PMID:30770447
- Arx (aristaless related homeobox): ISO from ClinVar PMID:25741868

Further genes annotated to more specific terms (30):
Kcne1, Cacna1a, Tspyl1, mt-Tl1, Calm2, Depdc5, Scn8a, Flnc, Kcnj2, Pdha1, Scn1a, Vhl, Akap10, Vegfa, Chrnb2, Tcf4, Alg13, Dyrk1a, Tnni3, Scn1b, Scn4a, Gabrb3, Snta1, Mybpc3, Chrna7,
Scn4b, Kcnq1, Kcnh2, mt-Nd1, Slc6a4
